A KEGG organism pathway
Organism: Roseateles sp. DAIF2 (Prokaryotes > Bacteria > Betaproteobacteria > Roseateles)
The steps and any description are KEGG's general ones. This genome's genes are matched to them by orthology.

Genes:
- G8A07_09880: TolC family outer membrane protein [K12340]
- G8A07_17265: TolC family outer membrane protein [K12340]
- G8A07_19280: TolC family outer membrane protein [K12340]
- gspD (G8A07_05905): type II secretion system secretin GspD [K02453]
- G8A07_09200: hypothetical protein [K02453]
- G8A07_26015: general secretion pathway protein GspD [K02453]
- G8A07_05950: hypothetical protein [K02452]
- gspF (G8A07_05895): type II secretion system inner membrane protein GspF [K02455]
- G8A07_26045: type II secretion system F family protein [K02455]
- gspG (G8A07_05945): type II secretion system major pseudopilin GspG [K02456]
- G8A07_26005: prepilin-type N-terminal cleavage/methylation domain-containing protein [K02456]
- G8A07_26010: type II secretion system protein [K02456]
- gspG (G8A07_26050): type II secretion system major pseudopilin GspG [K02456]
- G8A07_05940: prepilin-type N-terminal cleavage/methylation domain-containing protein [K02457]
- gspI (G8A07_05935): type II secretion system minor pseudopilin GspI [K02458]
- G8A07_05930: prepilin-type N-terminal cleavage/methylation domain-containing protein [K02459]
- gspK (G8A07_05925): type II secretion system minor pseudopilin GspK [K02460]
- G8A07_05920: general secretion pathway protein GspL [K02461]
- G8A07_05915: type II secretion system protein M [K02462]
- gspE (G8A07_05900): type II secretion system ATPase GspE [K02454; EC 7.4.2.8]
- G8A07_08800: type II/IV secretion system protein [K02454; EC 7.4.2.8]
- G8A07_26035: type II/IV secretion system protein [K02454; EC 7.4.2.8]
- secD (G8A07_04605): protein translocase subunit SecD [K03072]
- secF (G8A07_04610): protein translocase subunit SecF [K03074]
- secE (G8A07_03850): preprotein translocase subunit SecE [K03073]
- secG (G8A07_16050): preprotein translocase subunit SecG [K03075]
- secY (G8A07_04025): preprotein translocase subunit SecY [K03076]
- yajC (G8A07_04600): preprotein translocase subunit YajC [K03210]
- yidC (G8A07_27675): membrane protein insertase YidC [K03217]
- G8A07_19305: preprotein translocase subunit SecA [K03070; EC 7.4.2.8]
- secA (G8A07_21410): preprotein translocase subunit SecA [K03070; EC 7.4.2.8]
- ftsY (G8A07_06330): signal recognition particle-docking protein FtsY [K03110]
- secB (G8A07_06780): protein-export chaperone SecB [K03071]
- ffh (G8A07_06350): signal recognition particle protein [K03106; EC 3.6.5.4]
- tatA (G8A07_21490): Sec-independent protein translocase subunit TatA [K03116]
- tatB (G8A07_21485): Sec-independent protein translocase subunit TatB [K03117]
- tatC (G8A07_21480): twin-arginine translocase subunit TatC [K03118]
- tssI (G8A07_01805): type VI secretion system tip protein VgrG [K11904]
- G8A07_23740: type VI secretion system tube protein Hcp [K11903]
- G8A07_23745: type VI secretion system tube protein Hcp [K11903]
- tssJ (G8A07_23885): type VI secretion system lipoprotein TssJ [K11906]
- tssM (G8A07_23870): type VI secretion system membrane subunit TssM [K11891]
- G8A07_23875: DotU family type VI secretion system protein [K11892]
- tssH (G8A07_23790): type VI secretion system ATPase TssH [K11907]

This pathway is Bacterial secretion system - Roseateles sp. DAIF2.
KEGG pathway kia03070
Class: Environmental Information Processing > Membrane transport
